Pyruvate metabolism - Simiduia litorea
KEGG pathway slio00620
Organism: Simiduia litorea (Prokaryotes > Bacteria > other Gammaproteobacteria > Simiduia)
The steps and any description are KEGG's general ones. This genome's genes are matched to them by orthology.
Only part of this genome's gene assignments is listed here.
Class: Metabolism > Carbohydrate metabolism

[Pyruvate oxidation, pyruvate => acetyl-CoA (module M00307, complete in this genome)]
(1) Pyruvate + Thiamin diphosphate => 2-(alpha-Hydroxyethyl)thiamine diphosphate. Pyruvate + Thiamin diphosphate <=> 2-(alpha-Hydroxyethyl)thiamine diphosphate + CO2 (R00014, EC 1.2.4.1). Catalysed by pyruvate dehydrogenase E1 component: aceE (R50072_11700).
(2) 2-(alpha-Hydroxyethyl)thiamine diphosphate + Enzyme N6-(lipoyl)lysine <=> [Dihydrolipoyllysine-residue acetyltransferase] S-acetyldihydrolipoyllysine + Thiamin diphosphate (R03270, EC 1.2.4.1). Catalysed by pyruvate dehydrogenase E1 component: aceE.
(3) [Dihydrolipoyllysine-residue acetyltransferase] S-acetyldihydrolipoyllysine <=> Acetyl-CoA + Enzyme N6-(dihydrolipoyl)lysine. Acetyl-CoA + Enzyme N6-(dihydrolipoyl)lysine <=> CoA + [Dihydrolipoyllysine-residue acetyltransferase] S-acetyldihydrolipoyllysine (R02569, EC 2.3.1.12). Catalysed by pyruvate dehydrogenase E2 component (dihydrolipoyllysine-residue acetyltransferase): aceF (R50072_11710).
* Alternative to steps 1-3: Pyruvate => Acetyl-CoA. Pyruvate + CoA + NAD+ <=> Acetyl-CoA + CO2 + NADH + H+ (R00209, EC 1.2.1.104). Catalysed by pyruvate dehydrogenase E1 component: aceE; dihydrolipoyl dehydrogenase: R50072_03730, lpdA (R50072_14070); pyruvate dehydrogenase E2 component (dihydrolipoyllysine-residue acetyltransferase): aceF.
(4) Enzyme N6-(dihydrolipoyl)lysine <=> Enzyme N6-(lipoyl)lysine. Enzyme N6-(dihydrolipoyl)lysine + NAD+ <=> Enzyme N6-(lipoyl)lysine + NADH + H+ (R07618, EC 1.8.1.4). Catalysed by dihydrolipoyl dehydrogenase: R50072_03730, lpdA.

[CAM (Crassulacean acid metabolism), dark (module M00168, complete in this genome)]
(1) Phosphoenolpyruvate + CO2 => Oxaloacetate. Orthophosphate + Oxaloacetate <=> H2O + Phosphoenolpyruvate + CO2 (R00345, EC 4.1.1.31). Catalysed by phosphoenolpyruvate carboxylase: ppc (R50072_01930).
(2) Oxaloacetate <=> (S)-Malate. (S)-Malate + NAD+ <=> Oxaloacetate + NADH + H+ (R00342, EC 1.1.1.37). Catalysed by malate dehydrogenase: R50072_17830.

[Further reactions]
* Acetyl phosphate <=> Acetate. ATP + Acetate <=> ADP + Acetyl phosphate (R00315, EC 2.7.2.1). Catalysed by acetate kinase: R50072_07390, R50072_21410.
* Phosphoenolpyruvate => Pyruvate. ATP + Pyruvate <=> ADP + Phosphoenolpyruvate (R00200, EC 2.7.1.40). Catalysed by pyruvate kinase: pyk_1 (R50072_02030), pyk_2 (R50072_13330).
* Acetate <=> Acetyl adenylate. ATP + Acetate <=> Diphosphate + Acetyl adenylate (R00316, EC 6.2.1.1). Catalysed by acetyl-CoA synthetase: acs (R50072_03580).
* Acetyl adenylate <=> Acetyl-CoA. Acetyl adenylate + CoA <=> AMP + Acetyl-CoA (R00236, EC 6.2.1.1). Catalysed by acetyl-CoA synthetase: acs.
* Acetyl-CoA => Acetoacetyl-CoA. 2 Acetyl-CoA <=> CoA + Acetoacetyl-CoA (R00238, EC 2.3.1.9). Catalysed by acetyl-CoA C-acetyltransferase: R50072_03290, R50072_08430, R50072_09780, R50072_14300, R50072_14310, R50072_23330.
* Acetyl-CoA => (S)-Malate. (S)-Malate + CoA <=> Acetyl-CoA + H2O + Glyoxylate (R00472, EC 2.3.3.9). Catalysed by malate synthase: R50072_18640.
* Acetyl-CoA => Malonyl-CoA. ATP + Acetyl-CoA + HCO3- <=> ADP + Orthophosphate + Malonyl-CoA (R00742, EC 6.4.1.2). Catalysed by acetyl-CoA carboxylase, biotin carboxylase subunit: accC (R50072_04040); acetyl-CoA carboxylase carboxyl transferase subunit alpha: accA (R50072_24020); acetyl-CoA carboxylase carboxyl transferase subunit beta: accD (R50072_15120); acetyl-CoA carboxylase biotin carboxyl carrier protein: accB (R50072_04050).
* (R)-Lactate <=> Pyruvate. (R)-Lactate + NAD+ <=> Pyruvate + NADH + H+ (R00704, EC 1.1.1.28). Catalysed by D-lactate dehydrogenase: R50072_29390.
* Oxaloacetate <=> Phosphoenolpyruvate. ATP + Oxaloacetate <=> ADP + Phosphoenolpyruvate + CO2 (R00341, EC 4.1.1.49). Catalysed by phosphoenolpyruvate carboxykinase (ATP): R50072_38260.
* Phosphoenolpyruvate => Pyruvate. Nucleoside triphosphate + Pyruvate <=> NDP + Phosphoenolpyruvate (R02320, EC 2.7.1.40). Catalysed by pyruvate kinase: pyk_1, pyk_2.
* Oxaloacetate => Pyruvate. Oxaloacetate + 2 Sodium cation <=> Pyruvate + CO2 + 2 Sodium cation (R12212, EC 7.2.4.2). Catalysed by oxaloacetate decarboxylase (Na+ extruding) subunit alpha: oadA (R50072_15610); oxaloacetate decarboxylase (Na+ extruding) subunit gamma: R50072_15600; carboxybiotin decarboxylase: R50072_15620.
* (S)-Malate <=> Fumarate. (S)-Malate <=> Fumarate + H2O (R01082, EC 4.2.1.2). Catalysed by fumarate hydratase, class II: fumC (R50072_21490).
* Acetaldehyde <=> Acetate. Acetaldehyde + NAD+ + H2O <=> Acetate + NADH + H+ (R00710, EC 1.2.1.3). Catalysed by aldehyde dehydrogenase (NAD+): R50072_25230.
* Ethanol <=> Acetaldehyde. Ethanol + NAD+ <=> Acetaldehyde + NADH + H+ (R00754, EC 1.1.1.1). Catalysed by S-(hydroxymethyl)glutathione dehydrogenase / alcohol dehydrogenase: R50072_21210.
* Methylglyoxal => Pyruvate. Methylglyoxal + NAD+ + H2O <=> Pyruvate + NADH + H+ (R00203, EC 1.2.1.22). Catalysed by lactaldehyde dehydrogenase / glycolaldehyde dehydrogenase: aldA_1 (R50072_34080), aldA_2 (R50072_34350).
* (S)-Lactaldehyde => (S)-Lactate. (S)-Lactaldehyde + NAD+ + H2O <=> (S)-Lactate + NADH + H+ (R01446, EC 1.2.1.22). Catalysed by lactaldehyde dehydrogenase / glycolaldehyde dehydrogenase: aldA_1, aldA_2.
* (R)-S-Lactoylglutathione <=> Methylglyoxal. (R)-S-Lactoylglutathione <=> Glutathione + Methylglyoxal (R02530, EC 4.4.1.5). Catalysed by lactoylglutathione lyase: gloA (R50072_25780).

[Modules complete in this genome]
* CAM (Crassulacean acid metabolism), dark (M00168)
* Pyruvate oxidation, pyruvate => acetyl-CoA (M00307)
